# Multi-process regulation > G-protein-dependent signalling > heterotrimeric G-protein complex

Organism: Zoysia japonica ssp. nagirizaki
Source: MapMan bin assignment (PLAZA 5.0)

Multi-process regulation > G-protein-dependent signalling > heterotrimeric G-protein complex > non-canonical component alpha (XLG) (1):
- Zjn_sc00141.1.g00760.1.am.mkhc

Multi-process regulation > G-protein-dependent signalling > heterotrimeric G-protein complex > component beta (1):
- Zjn_sc00019.1.g04160.1.sm.mkhc

Identifier: 27.9.2
Parent bin: Multi-process regulation > G-protein-dependent signalling
Child terms with annotated genes: Multi-process regulation > G-protein-dependent signalling > heterotrimeric G-protein complex > non-canonical component alpha (XLG) (1); Multi-process regulation > G-protein-dependent signalling > heterotrimeric G-protein complex > component beta (1)
